Glutathione metabolism in Pseudidiomarina planktonica

Class: Sulfur metabolism. Proteins placed by automatic annotation (unreviewed entries).

Member: glutathione gamma-glutamate hydrolase (EC 3.4.19.13); gamma-glutamyltransferase (EC 2.3.2.2). Genes: SAMN06297229_0501 (A0A1Y6EEJ0), SAMN06297229_1114 (A0A1Y6ERD1)
  an S-substituted glutathione + H2O = an S-substituted L-cysteinylglycine + L-glutamate [RHEA:59468]
  glutathione + H2O = L-cysteinylglycine + L-glutamate [RHEA:28807]
  an N-terminal (5-L-glutamyl)-[peptide] + an alpha-amino acid = 5-L-glutamyl amino acid + an N-terminal L-alpha-aminoacyl-[peptide] [RHEA:23904]
